L-tryptophan biosynthesis in Methanosarcina thermophila TM-1

Class: Amino-acid biosynthesis. Proteins placed by automatic annotation (unreviewed entries).

Sub-pathway: L-tryptophan from chorismate
Step 1 of 5: anthranilate synthase (EC 4.1.3.27). Genes: trpE (MSTHT_0508, A0A0E3KY62)
  chorismate + L-glutamine = anthranilate + pyruvate + L-glutamate + H(+) [RHEA:21732]
Step 2 of 5: anthranilate phosphoribosyltransferase (EC 2.4.2.18). Genes: trpD (MSTHT_0510, A0A0E3KNZ2)
  N-(5-phospho-beta-D-ribosyl)anthranilate + diphosphate = 5-phospho-alpha-D-ribose 1-diphosphate + anthranilate [RHEA:11768]
Step 3 of 5: phosphoribosylanthranilate isomerase (EC 5.3.1.24). Genes: trpF (MSTHT_1420, A0A0E3KYW5), trpF (MSTHT_0509, A0A0E3NAY5)
  N-(5-phospho-beta-D-ribosyl)anthranilate = 1-(2-carboxyphenylamino)-1-deoxy-D-ribulose 5-phosphate [RHEA:21540]
Step 4 of 5: indole-3-glycerol-phosphate synthase (EC 4.1.1.48). Genes: trpC (MSTHT_0513, A0A0E3NDB5)
  1-(2-carboxyphenylamino)-1-deoxy-D-ribulose 5-phosphate + H(+) = (1S,2R)-1-C-(indol-3-yl)glycerol 3-phosphate + CO2 + H2O [RHEA:23476]
Step 5 of 5: tryptophan synthase (EC 4.2.1.20). Genes: trpA (MSTHT_0511, A0A0E3H8F6), trpB (MSTHT_0512, A0A0E3N7Q4), trpB (MSTHT_1097, A0A0E3NE94)
  (1S,2R)-1-C-(indol-3-yl)glycerol 3-phosphate + L-serine = D-glyceraldehyde 3-phosphate + L-tryptophan + H2O [RHEA:10532]
